Protein homeostasis > protein quality control > ER Quality Control (ERQC) machinery > BiP chaperone system > ERdj3B-BiP-SDF2 chaperone complex > chaperone component BiP
Oryza brachyantha, MapMan bin assignment (PLAZA 5.0)

Identifier: 19.1.1.2.1.1
Parent bin: Protein homeostasis > protein quality control > ER Quality Control (ERQC) machinery > BiP chaperone system > ERdj3B-BiP-SDF2 chaperone complex

Genes assigned to this bin (3):
- OB06G32560
- LOC102715979 (heat shock 70 kDa protein 15-like)
- LOC102712082 (heat shock 70 kDa protein 15-like)
